One subsystem of EMBL GEMs Thermus aquaticus Y51MC23, a genome-scale metabolic model of Thermus aquaticus Y51MC23: 11 reactions and 4 genes.
The model file names no subsystems; reactions are grouped by the subsystem or pathway that their identifiers have in BiGG, VMH, KEGG or MetaCyc, so a group may be only a fragment of its pathway.

1. 2 aminoadipate transaminase, EC 2.6.1.39
   L-Glutamate + 2 Oxoadipate <-> 2-Oxoglutarate + L 2 Aminoadipate  (cytosol)

2. Lysine racemase, EC 5.1.1.9
   L-Lysine <-> D-Lysine  (cytosol)

3. D Lysinepyruvate aminotransferase
   Pyruvate + D-Lysine <-> D-Alanine + 6-Amino-2-oxohexanoate  (cytosol)

4. PPD2CSPp spontaneous cyclization reaction
   6-Amino-2-oxohexanoate <-> H2O + Delta1-Piperideine-2-carboxylate  (cytosol)

5. L PipecolateNADP 2 oxidoreductase, EC 1.5.1.21
   H+ + NADPH + Delta1-Piperideine-2-carboxylate -> NADP+ + L-Pipecolate  (cytosol)

6. L Pipecolateoxygen 1 6 oxidoreductase, EC 1.5.3.7
   O2 + L-Pipecolate -> H+ + Hydrogen peroxide + 2,3,4,5-Tetrahydropyridine-2-carboxylate  (cytosol)
   Genes: WP_003046040.1

7. AAPSAS, EC 1.2.1.31, 1.4.1.18
   H+ + H2O + 2,3,4,5-Tetrahydropyridine-2-carboxylate <-> L 2 Aminoadipate 6 semialdehyde  (cytosol)

8. L-aminoadipate-semialdehyde dehydrogenase (NADH), EC 1.2.1.31
   H2O + NAD+ + L 2 Aminoadipate 6 semialdehyde -> 2 H+ + NADH + L 2 Aminoadipate  (cytosol)

9. 2 Oxoadipatelipoamde 2 oxidoreductase decarboxylating and acceptor succinylating, EC 1.2.4.2
   H+ + 2 Oxoadipate + Lipoamide -> CO2 + S-Glutaryldihydrolipoamide  (cytosol)
   Genes: WP_003047095.1

10. Glutaryl CoAdihydrolipoamide S succinyltransferase, EC 2.3.1.61
   CoA + S-Glutaryldihydrolipoamide -> Dihydrolipoamide + Glutaryl-CoA  (cytosol)
   Genes: WP_003047092.1

11. Glutaryl-CoA dehydrogenase (citosol), EC 1.3.99.7
   FAD + H+ + Glutaryl-CoA -> Crotonoyl-CoA + CO2 + FADH2  (cytosol)
   Genes: WP_003046008.1

Subsystem: Lysine metabolism